Organism: Bhargavaea cecembensis DSE10. Proteins placed by automatic annotation (unreviewed entries).

Sub-pathway: isopentenyl diphosphate from 1-deoxy-D-xylulose 5-phosphate
Step 1 of 6: 1-deoxy-D-xylulose-5-phosphate reductoisomerase (EC 1.1.1.267). Genes: dxr (C772_00536, M7P0S5)
  2-C-methyl-D-erythritol 4-phosphate + NADP(+) = 1-deoxy-D-xylulose 5-phosphate + NADPH + H(+) [RHEA:13717]
Step 2 of 6: 2-C-methyl-D-erythritol 4-phosphate cytidylyltransferase (EC 2.7.7.60). Genes: ispD (C772_01628, M7NGJ7)
  2-C-methyl-D-erythritol 4-phosphate + CTP + H(+) = 4-CDP-2-C-methyl-D-erythritol + diphosphate [RHEA:13429]
Step 3 of 6: 4-(cytidine 5'-diphospho)-2-C-methyl-D-erythritol kinase (EC 2.7.1.148). Genes: ispE (C772_02985, M7N8Y7)
  4-CDP-2-C-methyl-D-erythritol + ATP = 4-CDP-2-C-methyl-D-erythritol 2-phosphate + ADP + H(+) [RHEA:18437]
Step 4 of 6: 2-C-methyl-D-erythritol 2,4-cyclodiphosphate synthase (EC 4.6.1.12). Genes: ispF (C772_01627, M7NGQ0)
  4-CDP-2-C-methyl-D-erythritol 2-phosphate = 2-C-methyl-D-erythritol 2,4-cyclic diphosphate + CMP [RHEA:23864]
Step 5 of 6: (E)-4-hydroxy-3-methylbut-2-enyl-diphosphate synthase (flavodoxin) (EC 1.17.7.3). Genes: ispG (C772_02199, M7NBI0)
  (2E)-4-hydroxy-3-methylbut-2-enyl diphosphate + oxidized [flavodoxin] + H2O + 2 H(+) = 2-C-methyl-D-erythritol 2,4-cyclic diphosphate + reduced [flavodoxin] [RHEA:43604]
Step 6 of 6: 4-hydroxy-3-methylbut-2-enyl diphosphate reductase (EC 1.17.7.4). Genes: ispH (C772_02190, M7P5V6)
  dimethylallyl diphosphate + 2 oxidized [2Fe-2S]-[ferredoxin] + H2O = (2E)-4-hydroxy-3-methylbut-2-enyl diphosphate + 2 reduced [2Fe-2S]-[ferredoxin] + 2 H(+) [RHEA:24825]
  isopentenyl diphosphate + 2 oxidized [2Fe-2S]-[ferredoxin] + H2O = (2E)-4-hydroxy-3-methylbut-2-enyl diphosphate + 2 reduced [2Fe-2S]-[ferredoxin] + 2 H(+) [RHEA:24488]

Pathway: isopentenyl diphosphate biosynthesis via DXP pathway (isoprenoid biosynthesis) in Bhargavaea cecembensis DSE10.
